Transport, periplasmatic in Proteus vulgaris NCTC13145 (part 2 of 2)
Subsystem of AGORA2 Proteus vulgaris NCTC13145, a genome-scale metabolic model of Proteus vulgaris NCTC13145, version 2.01. It holds 299 reactions.
Reactions are grouped by the subsystem they have in other AGORA2 strains.

- Glycylleucine [extracellular] ⇌ Glycylleucine [periplasm]. Glycylleucine diffusion extracellular to periplasm, no gene assigned.
- Glycylleucine [periplasm] + H+ [periplasm] → Glycylleucine [cytoplasm] + H+ [cytoplasm]. Transport of Glycylleucine by the Apical Pept1 Amino Acid Transporters, periplasmatic, no gene assigned.
- Glycyl-L-methionine [extracellular] ⇌ Glycyl-L-methionine [periplasm]. Glycyl-L-methionine diffusion extracellular to periplasm, no gene assigned.
- ATP [cytoplasm] + Glycyl-L-methionine [periplasm] + H2O [cytoplasm] → ADP [cytoplasm] + Glycyl-L-methionine [cytoplasm] + H+ [cytoplasm] + phosphate [cytoplasm]. Glycyl-L-methionine transport via ABC system, periplasmatic, no gene assigned.
- Glycylphenylalanine [extracellular] ⇌ Glycylphenylalanine [periplasm]. Glycylphenylalanine diffusion extracellular to periplasm, no gene assigned.
- ATP [cytoplasm] + Glycylphenylalanine [periplasm] + H2O [cytoplasm] → ADP [cytoplasm] + Glycylphenylalanine [cytoplasm] + H+ [cytoplasm] + phosphate [cytoplasm]. Glycyl-L-phenylalanine transport via ABC system, periplasmatic, no gene assigned.
- Glycylproline [extracellular] ⇌ Glycylproline [periplasm]. Glycylproline diffusion extracellular to periplasm, no gene assigned.
- ATP [cytoplasm] + Glycylproline [periplasm] + H2O [cytoplasm] → ADP [cytoplasm] + Glycylproline [cytoplasm] + H+ [cytoplasm] + phosphate [cytoplasm]. Glycyl-L-proline transport via ABC system, periplasmatic, no gene assigned.
- Glycyl-L-tyrosine [extracellular] ⇌ Glycyl-L-tyrosine [periplasm]. Glycyl-L-tyrosine diffusion extracellular to periplasm, no gene assigned.
- ATP [cytoplasm] + Glycyl-L-tyrosine [periplasm] + H2O [cytoplasm] → ADP [cytoplasm] + Glycyl-L-tyrosine [cytoplasm] + H+ [cytoplasm] + phosphate [cytoplasm]. Glycyl-L-tyrosine transport via ABC system, periplasmatic, no gene assigned.
- Glycine [extracellular] ⇌ Glycine [periplasm]. Glycine diffusion extracellular to periplasm, no gene assigned.
- Glycine [periplasm] + H+ [periplasm] ⇌ Glycine [cytoplasm] + H+ [cytoplasm]. Glycine Reversible Transport via Proton Symport, periplasmatic, no gene assigned.
- Guanosine [extracellular] ⇌ Guanosine [periplasm]. Guanosine diffusion extracellular to periplasm, no gene assigned.
- Guanosine [periplasm] + H+ [periplasm] ⇌ Guanosine [cytoplasm] + H+ [cytoplasm]. Guanosine Transport in via Proton Symport Reversible, periplasmatic, no gene assigned.
- H2O [extracellular] ⇌ H2O [periplasm]. Water diffusion extracellular to periplasm, no gene assigned.
- H2O [periplasm] ⇌ H2O [cytoplasm]. H2O Transport via Diffusion, periplasmatic, no gene assigned.
- Hydrogen sulfide [extracellular] ⇌ Hydrogen sulfide [periplasm]. Hydrogen sulfide diffusion extracellular to periplasm, no gene assigned.
- Hydrogen sulfide [periplasm] ⇌ Hydrogen sulfide [cytoplasm]. h2s transport (diffusion), periplasmatic, no gene assigned.
- Hexadecanoate (n-C16:0) [extracellular] ⇌ Hexadecanoate (n-C16:0) [periplasm]. Hexadecanoate (n-C16:0) diffusion extracellular to periplasm, no gene assigned.
- H+ [periplasm] + Hexadecanoate (n-C16:0) [periplasm] → H+ [cytoplasm] + Hexadecanoate (n-C16:0) [cytoplasm]. Hexadecanoate transport via proton symport, periplasmatic, no gene assigned.
- ATP [cytoplasm] + H2O [cytoplasm] + Hg2+ [cytoplasm] → ADP [cytoplasm] + H+ [cytoplasm] + Hg2+ [periplasm] + phosphate [cytoplasm]. Mercury (Hg+2) ABC transporter, periplasmatic, no gene assigned.
- Hg2+ [extracellular] ⇌ Hg2+ [periplasm]. Hg2+ diffusion extracellular to periplasm, no gene assigned.
- Hypoxanthine [extracellular] ⇌ Hypoxanthine [periplasm]. Hypoxanthine diffusion extracellular to periplasm, no gene assigned.
- Hypoxanthine [periplasm] → Hypoxanthine [cytoplasm]. Hypoxanthine transport irreversible, periplasmatic, no gene assigned.
- H+ [extracellular] ⇌ H+ [periplasm]. proton diffusion extracellular to periplasm, no gene assigned.
- L-isoleucine [extracellular] ⇌ L-isoleucine [periplasm]. L-isoleucine diffusion extracellular to periplasm, no gene assigned.
- H+ [periplasm] + L-isoleucine [periplasm] ⇌ H+ [cytoplasm] + L-isoleucine [cytoplasm]. L-isoleucine reversible transport via proton symport, periplasmatic, no gene assigned.
- Indole [extracellular] ⇌ Indole [periplasm]. Indole diffusion extracellular to periplasm, no gene assigned.
- H+ [periplasm] + Indole [periplasm] ⇌ H+ [cytoplasm] + Indole [cytoplasm]. Indole transport via proton symport, reversible, periplasmatic, no gene assigned.
- Inosine [extracellular] ⇌ Inosine [periplasm]. Inosine diffusion extracellular to periplasm, no gene assigned.
- H+ [periplasm] + Inosine [periplasm] ⇌ H+ [cytoplasm] + Inosine [cytoplasm]. Inosine Transport in via Proton Symport, Reversible, periplasmatic, no gene assigned.
- D-lactate [extracellular] ⇌ D-lactate [periplasm]. D-lactate diffusion extracellular to periplasm, no gene assigned.
- H+ [periplasm] + D-lactate [periplasm] ⇌ H+ [cytoplasm] + D-lactate [cytoplasm]. D-Lactate Transport via Proton Symport, periplasmatic, no gene assigned.
- L-lactate [extracellular] ⇌ L-lactate [periplasm]. L-lactate diffusion extracellular to periplasm, no gene assigned.
- H+ [periplasm] + L-lactate [periplasm] ⇌ H+ [cytoplasm] + L-lactate [cytoplasm]. L-Lactate Reversible Transport via Proton Symport, periplasmatic, no gene assigned.
- L-leucine [extracellular] ⇌ L-leucine [periplasm]. L-leucine diffusion extracellular to periplasm, no gene assigned.
- H+ [periplasm] + L-leucine [periplasm] ⇌ H+ [cytoplasm] + L-leucine [cytoplasm]. L-leucine reversible transport via proton symport, periplasmatic, no gene assigned.
- L-lysine [extracellular] ⇌ L-lysine [periplasm]. L-lysine diffusion extracellular to periplasm, no gene assigned.
- H+ [periplasm] + L-lysine [periplasm] ⇌ H+ [cytoplasm] + L-lysine [cytoplasm]. L-lysine reversible transport via proton symport, periplasmatic, no gene assigned.
- H+ [periplasm] + L-lysine [cytoplasm] → H+ [cytoplasm] + L-lysine [periplasm]. L-lysine transport out via proton antiport (cytoplasm to extracellular), periplasmatic, no gene assigned.
- Maltose [extracellular] ⇌ Maltose [periplasm]. Maltose diffusion extracellular to periplasm, no gene assigned.
- ATP [cytoplasm] + H2O [cytoplasm] + Maltose [periplasm] → ADP [cytoplasm] + H+ [cytoplasm] + Maltose [cytoplasm] + phosphate [cytoplasm]. maltose transport via ABC system, periplasmatic (EC 3.6.3.19), no gene assigned.
- Maltose [periplasm] + Phosphoenolpyruvate [cytoplasm] → Maltose 6-phosphate [cytoplasm] + Pyruvate [cytoplasm]. maltose transport via PEP:Pyr PTS, periplasmatic, no gene assigned.
- L-malate [extracellular] ⇌ L-malate [periplasm]. (S)-malate(2-) diffusion extracellular to periplasm, no gene assigned.
- L-malate [periplasm] + Sodium [periplasm] ⇌ L-malate [cytoplasm] + Sodium [cytoplasm]. na1[c]/malate symporter, periplasmatic, no gene assigned.
- H+ [periplasm] + L-malate [periplasm] ⇌ H+ [cytoplasm] + L-malate [cytoplasm]. L-malate reversible transport via proton symport, periplasmatic, no gene assigned.
- 2 H+ [periplasm] + L-malate [periplasm] → 2 H+ [cytoplasm] + L-malate [cytoplasm]. Malate transport via proton symport (2 H), periplasmatic, no gene assigned.
- D-Mannose [extracellular] ⇌ D-Mannose [periplasm]. D-Mannose diffusion extracellular to periplasm, no gene assigned.
- D-Mannose [periplasm] + Phosphoenolpyruvate [cytoplasm] → D-Mannose 6-phosphate [cytoplasm] + Pyruvate [cytoplasm]. D-mannose transport via PEP:Pyr PTS, periplasmatic, no gene assigned.
- L-methionyl-L-alanine [extracellular] ⇌ L-methionyl-L-alanine [periplasm]. L-methionyl-L-alanine diffusion extracellular to periplasm, no gene assigned.
- ATP [cytoplasm] + H2O [cytoplasm] + L-methionyl-L-alanine [periplasm] → ADP [cytoplasm] + H+ [cytoplasm] + L-methionyl-L-alanine [cytoplasm] + phosphate [cytoplasm]. L-methionyl-L-alanine transport via ABC system, periplasmatic, no gene assigned.
- L-methionine-R-sulfoxide [extracellular] ⇌ L-methionine-R-sulfoxide [periplasm]. L-methionine-R-sulfoxide diffusion extracellular to periplasm, no gene assigned.
- ATP [cytoplasm] + H2O [cytoplasm] + L-methionine-R-sulfoxide [periplasm] → ADP [cytoplasm] + H+ [cytoplasm] + L-methionine-R-sulfoxide [cytoplasm] + phosphate [cytoplasm]. L-methionine R-oxide transport via ABC system, periplasmatic, no gene assigned.
- L-Methionine Sulfoxide [extracellular] ⇌ L-Methionine Sulfoxide [periplasm]. L-Methionine Sulfoxide diffusion extracellular to periplasm, no gene assigned.
- ATP [cytoplasm] + H2O [cytoplasm] + L-Methionine Sulfoxide [periplasm] → ADP [cytoplasm] + H+ [cytoplasm] + L-Methionine Sulfoxide [cytoplasm] + phosphate [cytoplasm]. L-methionine S-oxide transport via ABC system, periplasmatic, no gene assigned.
- D-Methionine [extracellular] ⇌ D-Methionine [periplasm]. D-Methionine diffusion extracellular to periplasm, no gene assigned.
- ATP [cytoplasm] + H2O [cytoplasm] + D-Methionine [periplasm] → ADP [cytoplasm] + H+ [cytoplasm] + D-Methionine [cytoplasm] + phosphate [cytoplasm]. D-methionine transport via ABC system, periplasmatic, no gene assigned.
- L-methionine [extracellular] ⇌ L-methionine [periplasm]. L-methionine diffusion extracellular to periplasm, no gene assigned.
- ATP [cytoplasm] + H2O [cytoplasm] + L-methionine [periplasm] → ADP [cytoplasm] + H+ [cytoplasm] + L-methionine [cytoplasm] + phosphate [cytoplasm]. L-methionine transport via ABC system, periplasmatic, no gene assigned.
- magnesium [extracellular] ⇌ magnesium [periplasm]. magnesium diffusion extracellular to periplasm, no gene assigned.
- ATP [cytoplasm] + H2O [cytoplasm] + magnesium [periplasm] → ADP [cytoplasm] + H+ [cytoplasm] + magnesium [cytoplasm] + phosphate [cytoplasm]. magnesium transport via ABC system, periplasmatic, no gene assigned.
- magnesium [cytoplasm] ⇌ magnesium [periplasm]. magnesium transport in/out via permease (no H+), periplasmatic, no gene assigned.
- Mn2+ [extracellular] ⇌ Mn2+ [periplasm]. Mn2+ diffusion extracellular to periplasm, no gene assigned.
- ATP [cytoplasm] + H2O [cytoplasm] + Mn2+ [periplasm] → ADP [cytoplasm] + H+ [cytoplasm] + Mn2+ [cytoplasm] + phosphate [cytoplasm]. manganese transport via ABC system, periplasmatic, no gene assigned.
- D-Mannitol [extracellular] ⇌ D-Mannitol [periplasm]. D-Mannitol diffusion extracellular to periplasm, no gene assigned.
- D-Mannitol [periplasm] + Phosphoenolpyruvate [cytoplasm] → D-Mannitol 1-phosphate [cytoplasm] + Pyruvate [cytoplasm]. mannitol transport via PEP:Pyr PTS, periplasmatic, no gene assigned.
- Sodium [extracellular] ⇌ Sodium [periplasm]. Sodium diffusion extracellular to periplasm, no gene assigned.
- H+ [periplasm] + Sodium [cytoplasm] → H+ [cytoplasm] + Sodium [periplasm]. sodium transport out via proton antiport, periplasmatic, no gene assigned.
- Ammonium [periplasm] ⇌ Ammonium [cytoplasm]. Transport of Ammonium ion, periplasmatic, no gene assigned.
- Ammonium [extracellular] ⇌ Ammonium [periplasm]. Ammonium diffusion extracellular to periplasm, no gene assigned.
- NMN [extracellular] ⇌ NMN [periplasm]. NMN diffusion extracellular to periplasm, no gene assigned.
- NMN [periplasm] → NMN [cytoplasm]. NMN permease, periplasmatic, no gene assigned.
- Nitrite [extracellular] ⇌ Nitrite [periplasm]. Nitrite diffusion extracellular to periplasm, no gene assigned.
- H+ [periplasm] + Nitrite [periplasm] ⇌ H+ [cytoplasm] + Nitrite [cytoplasm]. nitrite transport in via proton symport, reversible, periplasmatic, no gene assigned.
- Nitrate [extracellular] ⇌ Nitrate [periplasm]. Nitrate diffusion extracellular to periplasm, no gene assigned.
- H+ [periplasm] + Nitrate [periplasm] → H+ [cytoplasm] + Nitrate [cytoplasm]. nitrate transport in via proton symport, periplasmatic, no gene assigned.
- O2 [periplasm] → O2 [cytoplasm]. O2 transport in via diffusion, periplasmatic, no gene assigned.
- O2 [extracellular] ⇌ O2 [periplasm]. O2 diffusion extracellular to periplasm, no gene assigned.
- octadecanoate (n-C18:0) [extracellular] ⇌ octadecanoate (n-C18:0) [periplasm]. octadecanoate (n-C18:0) diffusion extracellular to periplasm, no gene assigned.
- H+ [periplasm] + octadecanoate (n-C18:0) [periplasm] → H+ [cytoplasm] + octadecanoate (n-C18:0) [cytoplasm]. Octadecanoate transport via proton symport, periplasmatic, no gene assigned.
- Lead [extracellular] ⇌ Lead [periplasm]. Lead diffusion extracellular to periplasm, no gene assigned.
- ATP [cytoplasm] + H2O [cytoplasm] + Lead [cytoplasm] → ADP [cytoplasm] + H+ [cytoplasm] + Lead [periplasm] + phosphate [cytoplasm]. Lead (Pb+2) ABC transporter, periplasmatic, no gene assigned.
- Protoheme [extracellular] ⇌ Protoheme [periplasm]. Protoheme diffusion extracellular to periplasm, no gene assigned.
- ATP [cytoplasm] + H2O [cytoplasm] + Protoheme [periplasm] → ADP [cytoplasm] + H+ [cytoplasm] + Protoheme [cytoplasm] + phosphate [cytoplasm]. Heme transport via ABC system, periplasmatic, no gene assigned.
- L-phenylalanine [extracellular] ⇌ L-phenylalanine [periplasm]. L-phenylalanine diffusion extracellular to periplasm, no gene assigned.
- H+ [periplasm] + L-phenylalanine [periplasm] ⇌ H+ [cytoplasm] + L-phenylalanine [cytoplasm]. L-phenylalanine reversible transport via proton symport, periplasmatic, no gene assigned.
- ATP [cytoplasm] + H2O [cytoplasm] + phosphate [periplasm] → ADP [cytoplasm] + H+ [cytoplasm] + 2 phosphate [cytoplasm]. phosphate transport via ABC system, periplasmatic, no gene assigned.
- H+ [periplasm] + phosphate [periplasm] → H+ [cytoplasm] + phosphate [cytoplasm]. PIt6b irreversible, periplasmatic, no gene assigned.
- 3 Sodium [periplasm] + phosphate [periplasm] → 3 Sodium [cytoplasm] + phosphate [cytoplasm]. PIt7ir, periplasmatic, no gene assigned.
- phosphate [extracellular] ⇌ phosphate [periplasm]. hydrogenphosphate diffusion extracellular to periplasm, no gene assigned.
- (R)-Pantothenate [extracellular] ⇌ (R)-Pantothenate [periplasm]. (R)-Pantothenate diffusion extracellular to periplasm, no gene assigned.
- Sodium [periplasm] + (R)-Pantothenate [periplasm] → Sodium [cytoplasm] + (R)-Pantothenate [cytoplasm]. Pantothenate sodium symporter, periplasmatic, no gene assigned.
- Diphosphate [cytoplasm] → Diphosphate [periplasm]. Diphosphate exporter, periplasmatic, no gene assigned.
- Diphosphate [extracellular] ⇌ Diphosphate [periplasm]. Diphosphate diffusion extracellular to periplasm, no gene assigned.
- Phenylpropanoate [extracellular] ⇌ Phenylpropanoate [periplasm]. Phenylpropanoate diffusion extracellular to periplasm, no gene assigned.
- H+ [periplasm] + Phenylpropanoate [periplasm] ⇌ H+ [cytoplasm] + Phenylpropanoate [cytoplasm]. 3-phenylpropionate transport via proton symport, reversible, periplasmatic, no gene assigned.
- L-proline [extracellular] ⇌ L-proline [periplasm]. L-proline diffusion extracellular to periplasm, no gene assigned.
- L-proline [periplasm] ⇌ L-proline [cytoplasm]. Transport of Proline via Pat4, periplasmatic, no gene assigned.
- ATP [cytoplasm] + H2O [cytoplasm] + L-proline [periplasm] → ADP [cytoplasm] + H+ [cytoplasm] + phosphate [cytoplasm] + L-proline [cytoplasm]. L-proline transport via ABC system, periplasmatic, no gene assigned.
- H+ [periplasm] + L-proline [periplasm] → H+ [cytoplasm] + L-proline [cytoplasm]. L proline transport in via proton symport, periplasmatic, no gene assigned.
- Sodium [periplasm] + L-proline [periplasm] → Sodium [cytoplasm] + L-proline [cytoplasm]. Na+/Proline-L Symporter, periplasmatic, no gene assigned.
- Putrescine [extracellular] ⇌ Putrescine [periplasm]. Putrescine diffusion extracellular to periplasm, no gene assigned.
- ATP [cytoplasm] + H2O [cytoplasm] + Putrescine [periplasm] → ADP [cytoplasm] + H+ [cytoplasm] + phosphate [cytoplasm] + Putrescine [cytoplasm]. Putrescine-ABC transport, periplasmatic (EC 3.6.3.31), no gene assigned.
- D-ribose [extracellular] ⇌ D-ribose [periplasm]. D-ribose diffusion extracellular to periplasm, no gene assigned.
- ATP [cytoplasm] + H2O [cytoplasm] + D-ribose [periplasm] → ADP [cytoplasm] + H+ [cytoplasm] + phosphate [cytoplasm] + D-ribose [cytoplasm]. D-ribose transport via ABC system, periplasmatic (EC 3.6.3.17), no gene assigned.
- ATP [cytoplasm] + H2O [cytoplasm] + D-ribose [cytoplasm] → ADP [cytoplasm] + H+ [cytoplasm] + phosphate [cytoplasm] + D-ribose [periplasm]. D-ribose transport out via ABC system, periplasmatic, no gene assigned.
- Salicin [extracellular] ⇌ Salicin [periplasm]. Salicin diffusion extracellular to periplasm, no gene assigned.
- Phosphoenolpyruvate [cytoplasm] + Salicin [periplasm] → Pyruvate [cytoplasm] + Salicin 6-phosphate [cytoplasm]. salicin transport via PEP:Pyr PTS, periplasmatic, no gene assigned.
- D-glucitol [extracellular] ⇌ D-glucitol [periplasm]. D-glucitol diffusion extracellular to periplasm, no gene assigned.
- Phosphoenolpyruvate [cytoplasm] + D-glucitol [periplasm] → Pyruvate [cytoplasm] + D-Sorbitol 6-phosphate [cytoplasm]. D sorbitol transport via PEPPyr PTS, periplasmatic, no gene assigned.
- D-serine [extracellular] ⇌ D-serine [periplasm]. D-serine diffusion extracellular to periplasm, no gene assigned.
- H+ [periplasm] + D-serine [periplasm] ⇌ H+ [cytoplasm] + D-serine [cytoplasm]. d_Serine transport via proton symport, periplasmatic, no gene assigned.
- L-serine [extracellular] ⇌ L-serine [periplasm]. L-serine diffusion extracellular to periplasm, no gene assigned.
- H+ [periplasm] + L-serine [periplasm] ⇌ H+ [cytoplasm] + L-serine [cytoplasm]. L-serine reversible transport via proton symport, periplasmatic, no gene assigned.
- Siroheme [extracellular] ⇌ Siroheme [periplasm]. Siroheme diffusion extracellular to periplasm, no gene assigned.
- ATP [cytoplasm] + H2O [cytoplasm] + Siroheme [periplasm] → ADP [cytoplasm] + H+ [cytoplasm] + phosphate [cytoplasm] + Siroheme [cytoplasm]. Siroheme transport via ABC system, periplasmatic, no gene assigned.
- sulfate [extracellular] ⇌ sulfate [periplasm]. sulfate diffusion extracellular to periplasm, no gene assigned.
- ATP [cytoplasm] + H2O [cytoplasm] + sulfate [periplasm] → ADP [cytoplasm] + H+ [cytoplasm] + phosphate [cytoplasm] + sulfate [cytoplasm]. sulfate transport via ABC system, periplasmatic (EC 3.6.3.25), no gene assigned.
- Spermidine [extracellular] ⇌ Spermidine [periplasm]. Spermidine diffusion extracellular to periplasm, no gene assigned.
- ATP [cytoplasm] + H2O [cytoplasm] + Spermidine [periplasm] → ADP [cytoplasm] + H+ [cytoplasm] + phosphate [cytoplasm] + Spermidine [cytoplasm]. spermidine transport via ABC system, periplasmatic (EC 3.6.3.31), no gene assigned.
- Succinate [extracellular] ⇌ Succinate [periplasm]. Succinate diffusion extracellular to periplasm, no gene assigned.
- 2 H+ [periplasm] + Succinate [periplasm] → 2 H+ [cytoplasm] + Succinate [cytoplasm]. succinate transport via proton symport (2 H), periplasmatic, no gene assigned.
- H+ [periplasm] + Succinate [periplasm] ⇌ H+ [cytoplasm] + Succinate [cytoplasm]. succinate transport via proton symport, periplasmatic, no gene assigned.
- 3 H+ [periplasm] + Succinate [periplasm] → 3 H+ [cytoplasm] + Succinate [cytoplasm]. Succintate transport via proton symport (3 H), periplasmatic, no gene assigned.
- Sucrose [extracellular] ⇌ Sucrose [periplasm]. Sucrose diffusion extracellular to periplasm, no gene assigned.
- Phosphoenolpyruvate [cytoplasm] + Sucrose [periplasm] → Pyruvate [cytoplasm] + Sucrose 6-phosphate [cytoplasm]. sucrose transport via PEP:Pyr PTS, periplasmatic, no gene assigned.
- Thiamin [extracellular] ⇌ Thiamin [periplasm]. Thiamin diffusion extracellular to periplasm, no gene assigned.
- ATP [cytoplasm] + H2O [cytoplasm] + Thiamin [periplasm] → ADP [cytoplasm] + H+ [cytoplasm] + phosphate [cytoplasm] + Thiamin [cytoplasm]. thiamine transport via ABC system, periplasmatic, no gene assigned.
- Thymidine [extracellular] ⇌ Thymidine [periplasm]. Thymidine diffusion extracellular to periplasm, no gene assigned.
- H+ [periplasm] + Thymidine [periplasm] ⇌ H+ [cytoplasm] + Thymidine [cytoplasm]. Thymidine Transport in via Proton Symport Reversible, periplasmatic, no gene assigned.
- Trehalose [extracellular] ⇌ Trehalose [periplasm]. Trehalose diffusion extracellular to periplasm, no gene assigned.
- Phosphoenolpyruvate [cytoplasm] + Trehalose [periplasm] → Pyruvate [cytoplasm] + alpha,alpha-Trehalose 6-phosphate [cytoplasm]. trehalose transport via PEP:Pyr PTS, periplasmatic (EC 2.7.1.69), no gene assigned.
- L-tryptophan [extracellular] ⇌ L-tryptophan [periplasm]. L-tryptophan diffusion extracellular to periplasm, no gene assigned.
- H+ [periplasm] + L-tryptophan [periplasm] ⇌ H+ [cytoplasm] + L-tryptophan [cytoplasm]. L-tryptophan reversible transport via proton symport, periplasmatic, no gene assigned.
- thiosulfate(2-) [extracellular] ⇌ thiosulfate(2-) [periplasm]. thiosulfate(2-) diffusion extracellular to periplasm, no gene assigned.
- ATP [cytoplasm] + H2O [cytoplasm] + thiosulfate(2-) [periplasm] → ADP [cytoplasm] + H+ [cytoplasm] + phosphate [cytoplasm] + thiosulfate(2-) [cytoplasm]. thiosulfate transport via ABC system, periplasmatic (EC 3.6.3.25), no gene assigned.
- tetradecanoate (n-C14:0) [extracellular] ⇌ tetradecanoate (n-C14:0) [periplasm]. tetradecanoate (n-C14:0) diffusion extracellular to periplasm, no gene assigned.
- H+ [periplasm] + tetradecanoate (n-C14:0) [periplasm] → H+ [cytoplasm] + tetradecanoate (n-C14:0) [cytoplasm]. Tetradecanoate transport via proton symport, periplasmatic, no gene assigned.
- L-tyrosine [extracellular] ⇌ L-tyrosine [periplasm]. L-tyrosine diffusion extracellular to periplasm, no gene assigned.
- H+ [periplasm] + L-tyrosine [periplasm] ⇌ H+ [cytoplasm] + L-tyrosine [cytoplasm]. L-tyrosine reversible transport via proton symport, periplasmatic, no gene assigned.
- uracil [extracellular] ⇌ uracil [periplasm]. uracil diffusion extracellular to periplasm, no gene assigned.
- H+ [periplasm] + uracil [periplasm] → H+ [cytoplasm] + uracil [cytoplasm]. uracil transport in via proton symport, periplasmatic, no gene assigned.
- Uridine [extracellular] ⇌ Uridine [periplasm]. Uridine diffusion extracellular to periplasm, no gene assigned.
- H+ [periplasm] + Uridine [periplasm] ⇌ H+ [cytoplasm] + Uridine [cytoplasm]. Uridine Transport in via Proton Symport Reversible, periplasmatic, no gene assigned.
- L-valine [extracellular] ⇌ L-valine [periplasm]. L-valine diffusion extracellular to periplasm, no gene assigned.
- H+ [periplasm] + L-valine [periplasm] ⇌ H+ [cytoplasm] + L-valine [cytoplasm]. L-valine reversible transport via proton symport, periplasmatic, no gene assigned.
- Xanthine [extracellular] ⇌ Xanthine [periplasm]. Xanthine diffusion extracellular to periplasm, no gene assigned.
- H+ [periplasm] + Xanthine [periplasm] → H+ [cytoplasm] + Xanthine [cytoplasm]. xanthine transport in via proton symport, periplasmatic, no gene assigned.
- xanthosine [extracellular] ⇌ xanthosine [periplasm]. xanthosine diffusion extracellular to periplasm, no gene assigned.
- H+ [periplasm] + xanthosine [periplasm] ⇌ H+ [cytoplasm] + xanthosine [cytoplasm]. Xanthosine transport via proton symport (periplasm), periplasmatic, no gene assigned.
- aldehydo-D-xylose [extracellular] ⇌ aldehydo-D-xylose [periplasm]. aldehydo-D-xylose diffusion extracellular to periplasm, no gene assigned.
- ATP [cytoplasm] + H2O [cytoplasm] + aldehydo-D-xylose [periplasm] → ADP [cytoplasm] + H+ [cytoplasm] + phosphate [cytoplasm] + aldehydo-D-xylose [cytoplasm]. D-xylose transport via ABC system, periplasmatic, no gene assigned.